Pyrroloquinoline quinone biosynthesis in Rhodopseudomonas palustris HaA2

Class: Cofactor biosynthesis. Proteins placed by automatic annotation (unreviewed entries).

Member: pyrroloquinoline-quinone synthase (EC 1.3.3.11). Genes: pqqC (RPB_3421, Q2IUJ3)
  6-(2-amino-2-carboxyethyl)-7,8-dioxo-1,2,3,4,7,8-hexahydroquinoline-2,4-dicarboxylate + 3 O2 = pyrroloquinoline quinone + 2 H2O2 + 2 H2O + H(+) [RHEA:10692]
Member: PqqA peptide cyclase (EC 1.21.98.4). Genes: pqqE (RPB_3419, Q2IUJ5)
  [PQQ precursor protein] + S-adenosyl-L-methionine = E-Y cross-linked-[PQQ precursor protein] + 5'-deoxyadenosine + L-methionine + H(+) [RHEA:56836]
Other members. Genes: pqqB (RPB_3422, Q2IUJ2)
